# Tyrosine metabolism - Danaus plexippus (monarch butterfly)
KEGG pathway dpl00350
Organism: Danaus plexippus (monarch butterfly) (Eukaryotes > Animals > Insects > Lepidoptera)
Genes are placed on KEGG's reference pathway by orthology. The organism may not use every step.
Class: Metabolism > Amino acid metabolism

Tyrosine degradation, tyrosine => homogentisate (module M00044, complete in this genome):
(1) L-Tyrosine <=> 3-(4-Hydroxyphenyl)pyruvate. L-Tyrosine + 2-Oxoglutarate <=> 3-(4-Hydroxyphenyl)pyruvate + L-Glutamate (R00734, EC 2.6.1.1, 2.6.1.5). Catalysed by tyrosine aminotransferase: KGM_211111; aspartate aminotransferase, cytoplasmic: KGM_202178; aspartate aminotransferase, mitochondrial: KGM_201323.
(2) 3-(4-Hydroxyphenyl)pyruvate => Homogentisate. 3-(4-Hydroxyphenyl)pyruvate + Oxygen <=> Homogentisate + CO2 (R02521, EC 1.13.11.27). Catalysed by 4-hydroxyphenylpyruvate dioxygenase: KGM_206336A, KGM_206336B.
(3) Homogentisate => 4-Maleylacetoacetate. Homogentisate + Oxygen <=> 4-Maleylacetoacetate (R02519, EC 1.13.11.5). Catalysed by homogentisate 1,2-dioxygenase: KGM_215485.
(4) 4-Maleylacetoacetate <=> 4-Fumarylacetoacetate (R03181, EC 5.2.1.2). Catalysed by maleylacetoacetate isomerase: KGM_213100, KGM_214720.
(5) 4-Fumarylacetoacetate => Acetoacetate + Fumarate. Acetoacetate + Fumarate <=> 4-Fumarylacetoacetate + H2O (R01364, EC 3.7.1.2). Catalysed by fumarylacetoacetase: KGM_209521.

Catecholamine biosynthesis, tyrosine => dopamine => noradrenaline => adrenaline (module M00042, partly present):
(1) L-Tyrosine => 3,4-Dihydroxy-L-phenylalanine. L-Tyrosine + Oxygen <=> 3,4-Dihydroxy-L-phenylalanine + H2O (R00731, EC 1.14.18.1). Catalysed by tyrosinase: KGM_201819. Alternatively: Tetrahydrobiopterin + L-Tyrosine + Oxygen <=> 3,4-Dihydroxy-L-phenylalanine + Dihydrobiopterin + H2O (R01815, EC 1.14.16.2). Catalysed by tyrosine 3-monooxygenase: KGM_206781.
(2) 3,4-Dihydroxy-L-phenylalanine => Dopamine. 3,4-Dihydroxy-L-phenylalanine <=> Dopamine + CO2 (R02080, EC 4.1.1.28). Catalysed by aromatic-L-amino-acid/L-tryptophan decarboxylase: KGM_211076, KGM_211220.
(3) Dopamine => L-Noradrenaline. Dopamine + 2 Ascorbate + Oxygen <=> L-Noradrenaline + 2 Monodehydroascorbate + H2O (R02535, EC 1.14.17.1). Catalysed by dopamine beta-monooxygenase: KGM_207724.
(4) L-Noradrenaline => L-Adrenaline. Reaction R02533. No gene is listed for this step.

Further reactions:
- L-Dopachrome <=> 5,6-Dihydroxyindole-2-carboxylate (R03673, EC 5.3.3.12). Catalysed by dopachrome tautomerase: KGM_215143A, KGM_215143B.
- 5,6-Dihydroxyindole => Indole-5,6-quinone. 2 5,6-Dihydroxyindole + Oxygen <=> 2 Indole-5,6-quinone + 2 H2O (R04884, EC 1.14.18.1). Catalysed by tyrosinase: KGM_201819.
- L-Tyrosine => Tyramine. L-Tyrosine <=> Tyramine + CO2 (R00736, EC 4.1.1.28). Catalysed by aromatic-L-amino-acid/L-tryptophan decarboxylase: KGM_211076, KGM_211220.
- Tyramine => 4-Hydroxyphenylacetaldehyde. Tyramine + H2O + Oxygen <=> 4-Hydroxyphenylacetaldehyde + Ammonia + Hydrogen peroxide (R02382, EC 1.4.3.4). Catalysed by monoamine oxidase: KGM_206379.
- L-Tyrosine => Dopaquinone. 3,4-Dihydroxy-L-phenylalanine + L-Tyrosine + Oxygen <=> Dopaquinone + 3,4-Dihydroxy-L-phenylalanine + H2O (R02078, EC 1.14.18.1). Catalysed by tyrosinase: KGM_201819.
- 3-(4-Hydroxyphenyl)pyruvate <=> 2-Hydroxy-3-(4-hydroxyphenyl)propenoate (R03342, EC 5.3.2.1). Catalysed by phenylpyruvate tautomerase: KGM_203325, KGM_206951.
- Dopamine => 3,4-Dihydroxyphenylacetaldehyde. Dopamine + H2O + Oxygen <=> 3,4-Dihydroxyphenylacetaldehyde + Ammonia + Hydrogen peroxide (R04300, EC 1.4.3.4). Catalysed by monoamine oxidase: KGM_206379.
- 3-Methoxytyramine => 3-Methoxy-4-hydroxyphenylacetaldehyde. 3-Methoxytyramine + H2O + Oxygen <=> 3-Methoxy-4-hydroxyphenylacetaldehyde + Hydrogen peroxide + Ammonia (R04890, EC 1.4.3.4). Catalysed by monoamine oxidase: KGM_206379.
- L-Noradrenaline => 3,4-Dihydroxymandelaldehyde. L-Noradrenaline + H2O + Oxygen <=> 3,4-Dihydroxymandelaldehyde + Ammonia + Hydrogen peroxide (R02532, EC 1.4.3.4). Catalysed by monoamine oxidase: KGM_206379.
- L-Normetanephrine => 3-Methoxy-4-hydroxyphenylglycolaldehyde. L-Normetanephrine + H2O + Oxygen <=> 3-Methoxy-4-hydroxyphenylglycolaldehyde + Ammonia + Hydrogen peroxide (R04893, EC 1.4.3.4). Catalysed by monoamine oxidase: KGM_206379.
- L-Adrenaline => 3,4-Dihydroxymandelaldehyde. L-Adrenaline + H2O + Oxygen <=> 3,4-Dihydroxymandelaldehyde + Methylamine + Hydrogen peroxide (R02919, EC 1.4.3.4). Catalysed by monoamine oxidase: KGM_206379.
- L-Metanephrine => 3-Methoxy-4-hydroxyphenylglycolaldehyde. L-Metanephrine + H2O + Oxygen <=> 3-Methoxy-4-hydroxyphenylglycolaldehyde + Hydrogen peroxide + Methylamine (R04894, EC 1.4.3.4). Catalysed by monoamine oxidase: KGM_206379.
- 3,4-Dihydroxyphenylethyleneglycol <=> 3,4-Dihydroxymandelaldehyde. 3,4-Dihydroxyphenylethyleneglycol + NAD+ <=> 3,4-Dihydroxymandelaldehyde + NADH + H+ (R04880, EC 1.1.1.1). Catalysed by S-(hydroxymethyl)glutathione dehydrogenase / alcohol dehydrogenase: KGM_210365.

Other genes on the map:
- KGM_205057A: aromatic amino acid decarboxylase [K22329; EC 4.1.1.25]
- KGM_205057B: aromatic amino acid decarboxylase [K22329; EC 4.1.1.25]

Modules complete in this genome:
- Tyrosine degradation, tyrosine => homogentisate (M00044)
